Pathway: Cytoskeleton in muscle cells - Macaca mulatta (rhesus monkey)
KEGG pathway mcc04820
Organism: Macaca mulatta (rhesus monkey) (Eukaryotes > Animals > Mammals > Primates)
Genes are placed on KEGG's reference pathway by orthology. The organism may not use every step.
Class: Cellular Processes > Cell motility

[Genes]
  AMPD2 (699561): AMP deaminase 2 isoform X4 [K01490; EC 3.5.4.6]
  AMPD3 (703186): AMP deaminase 3 isoform X1 [K01490; EC 3.5.4.6]
  AMPD1 (708801): AMP deaminase 1 [K01490; EC 3.5.4.6]
  ATP1A3 (706513): sodium/potassium-transporting ATPase subunit alpha-3 [K01539; EC 7.2.2.13]
  ATP1A1 (710368): sodium/potassium-transporting ATPase subunit alpha-1 [K01539; EC 7.2.2.13]
  ATP1A4 (719623): sodium/potassium-transporting ATPase subunit alpha-4 isoform X1 [K01539; EC 7.2.2.13]
  ATP1A2 (720191): sodium/potassium-transporting ATPase subunit alpha-2 [K01539; EC 7.2.2.13]
  ATP1B4 (696160): protein ATP1B4 [K01540]
  ATP1B1 (700443): sodium/potassium-transporting ATPase subunit beta-1 [K01540]
  ATP1B2 (716093): sodium/potassium-transporting ATPase subunit beta-2 [K01540]
  ATP1B3 (716682): sodium/potassium-transporting ATPase subunit beta-3 [K01540]
  694593: alpha-enolase [K01689; EC 4.2.1.11]
  704931: alpha-enolase-like [K01689; EC 4.2.1.11]
  ENO1 (709378): enolase 1, (alpha) [K01689; EC 4.2.1.11]
  ENO2 (714208): gamma-enolase [K01689; EC 4.2.1.11]
  ENO3 (721589): beta-enolase isoform X1 [K01689; EC 4.2.1.11]
  FMN2 (708376): LOW QUALITY PROTEIN: formin-2 [K02184]
  DAAM1 (701706): disheveled-associated activator of morphogenesis 1 [K04512]
  DAAM2 (719553): disheveled-associated activator of morphogenesis 2 isoform X1 [K04512]
  THBS4 (574276): thrombospondin-4 [K04659]
  THBS2 (708165): thrombospondin-2 [K04659]
  THBS3 (717572): thrombospondin-3 precursor [K04659]
  COMP (720286): cartilage oligomeric matrix protein [K04659]
  DCN (709933): decorin [K04660]
  LAMA2 (715394): laminin subunit alpha-2 isoform X1 [K05637]
  LAMA1 (722472): LOW QUALITY PROTEIN: laminin subunit alpha-1 [K05637]
  ACTB (574285): actin, cytoplasmic 1 [K05692]
  705671: actin, cytoplasmic 2-like [K05692]
  ACTG1 (713687): actin, cytoplasmic 2 [K05692]
  VCL (721921): vinculin isoform X1 [K05700]
  FN1 (613269): fibronectin isoform X1 [K05717]
  ITGB1 (574312): integrin beta-1 isoform X1 [K05719]
  MYL1 (711561): myosin light chain 1/3, skeletal muscle isoform isoform X1 [K05738]
  DIAPH1 (700918): protein diaphanous homolog 1 isoform X1 [K05740]
  DIAPH2 (699140): protein diaphanous homolog 2 isoform X2 [K05741]
  DIAPH3 (695990): protein diaphanous homolog 3 isoform X1 [K05745]
  TNNC1 (697047): troponin C, slow skeletal and cardiac muscles [K05865]
  SPTAN1 (722610): spectrin alpha chain, non-erythrocytic 1 [K06114]
  SPTBN4 (701922): LOW QUALITY PROTEIN: spectrin beta chain, non-erythrocytic 4 [K06115]
  SPTBN5 (707159): spectrin beta chain, non-erythrocytic 5 [K06115]
  SPTBN1 (716794): spectrin beta chain, non-erythrocytic 1 [K06115]
  COL1A1 (574201): collagen alpha-1(I) chain isoform X1 [K06236]
  COL1A2 (700359): collagen alpha-2(I) chain precursor [K06236]
  COL4A2 (100429807): collagen alpha-2(IV) chain isoform X1 [K06237]
  COL4A1 (700281): collagen alpha-1(IV) chain [K06237]
  COL4A6 (703707): collagen alpha-6(IV) chain isoform X1 [K06237]
  COL4A5 (703814): collagen alpha-5(IV) chain isoform X1 [K06237]
  COL4A4 (708287): collagen alpha-4(IV) chain isoform X1 [K06237]
  COL4A3 (712444): collagen alpha-3(IV) chain isoform X1 [K06237]
  693357: collagen alpha-4(VI) chain-like isoform X1 [K06238]
  COL6A3 (694701): collagen alpha-3(VI) chain isoform X4 [K06238]
  COL6A2 (709493): collagen alpha-2(VI) chain isoform X2 [K06238]
  COL6A6 (719319): collagen alpha-6(VI) chain isoform X1 [K06238]
  COL6A5 (719331): collagen alpha-5(VI) chain [K06238]
  COL6A1 (721855): collagen alpha-1(VI) chain [K06238]
  AGRN (700400): agrin isoform X1 [K06254]
  HSPG2 (707213): basement membrane-specific heparan sulfate proteoglycan core protein isoform X7 [K06255]
  SDC1 (701544): syndecan-1 isoform X1 [K06257]
  DAG1 (706179): dystroglycan precursor [K06265]
  TLN1 (696298): talin-1 isoform X1 [K06271]
  TLN2 (705008): talin-2 isoform X1 [K06271]
  ZYX (706407): zyxin [K06273]
  ITGA2B (714955): integrin alpha-IIb isoform X2 [K06476]
  ITGA1 (703456): integrin alpha-1 [K06480]
  ITGA2 (703572): integrin alpha-2 precursor [K06481]
  ITGA3 (700962): integrin alpha-3 isoform X1 [K06482]
  ITGA4 (704745): integrin alpha-4 [K06483]
  ITGA5 (574315): integrin alpha-5 [K06484]
  ITGA6 (697643): integrin alpha-6 precursor [K06485]
  ITGAV (707756): integrin alpha-V precursor [K06487]
  ITGB3 (717379): integrin beta-3 [K06493]
  ITGB4 (703770): integrin beta-4 isoform X4 [K06525]
  ITGA7 (707279): integrin alpha-7 isoform X1 [K06583]
  ITGA8 (698888): integrin alpha-8 isoform X1 [K06584]
  ITGA9 (106992270): integrin alpha-9 [K06585]
  ITGA10 (100428484): integrin alpha-10 isoform X3 [K06586]
  ITGA11 (694090): integrin alpha-11 [K06587]
  ITGB5 (715710): integrin beta-5 precursor [K06588]
  ITGB6 (700454): integrin beta-6 isoform X1 [K06589]
  ITGB7 (699405): integrin beta-7 [K06590]
  ITGB8 (707247): integrin beta-8 precursor [K06591]
  VCAN (712365): versican core protein isoform X1 [K06793]
  FBN1 (714451): fibrillin-1 [K06825]
  NID2 (710184): nidogen (entactin) [K06826]
  NID1 (711154): nidogen (entactin) [K06826]
  DSG2 (705805): desmoglein-2 [K07597]
  DSC2 (712942): desmocollin-2 isoform X1 [K07601]
  VIM (705289): vimentin [K07606]
  DES (703300): desmin [K07610]
  LMNB2 (100426602): lamin-B2 isoform X2 [K07611]
  LMNB1 (703575): lamin-B1 [K07611]
  BGN (697544): biglycan [K08118]
  COL9A2 (694248): collagen alpha-2(IX) chain isoform X2 [K08131]
  COL9A1 (714809): collagen alpha-1(IX) chain isoform X4 [K08131]
  COL9A3 (719943): collagen alpha-3(IX) chain isoform X2 [K08131]
  CAPN3 (707913): calpain-3 isoform X1 [K08573; EC 3.4.22.54]
  ANK2 (702180): ankyrin-2 isoform X1 [K09255]
  ANK3 (699518): ankyrin-3 isoform X10 [K09259]
  TPM3 (716336): tropomyosin alpha-3 chain [K09290]
  CSRP2 (694295): cysteine and glycine-rich protein 2 [K09377]
  CSRP3 (702466): cysteine and glycine-rich protein 3 [K09377]
  CSRP1 (709693): cysteine and glycine-rich protein 1 [K09377]
  JUP (707769): junction plakoglobin [K10056]
  MYL2 (711937): myosin regulatory light chain 2, ventricular/cardiac muscle isoform [K10351]
  MYH9 (695017): myosin-9 isoform X1 [K10352]
  MYH11 (713882): myosin-11 isoform X1 [K10352]
  MYH14 (719560): myosin-14 isoform X1 [K10352]
  MYH10 (721979): myosin-10 isoform X4 [K10352]
  ACTA1 (100426612): actin, alpha skeletal muscle [K10354]
  CAPZA3 (703410): F-actin-capping protein subunit alpha-3 [K10364]
  CAPZA2 (704662): F-actin-capping protein subunit alpha-2 [K10364]
  CAPZA1 (705653): F-actin-capping protein subunit alpha-1 [K10364]
  CAPZB (100429776): F-actin-capping protein subunit beta isoform X1 [K10365]
  DMD (708073): dystrophin isoform X11 [K10366]
  TMOD2 (694355): tropomodulin-2 [K10370]
  TMOD3 (694478): tropomodulin-3 [K10370]
  TMOD4 (709732): tropomodulin-4 [K10370]
  TMOD1 (715838): tropomodulin-1 [K10370]
  TNNI1 (707860): troponin I, slow skeletal muscle [K10371]
  TNNT1 (698339): troponin T, slow skeletal muscle isoform X1 [K10372]
  TPM1 (705236): tropomyosin alpha-1 chain isoform X8 [K10373]
  TPM2 (696604): tropomyosin beta chain isoform X1 [K10374]
  TPM4 (719428): tropomyosin alpha-4 chain isoform X1 [K10375]
  DSP (694860): desmoplakin isoform X2 [K10381]
  PLEC (699517): plectin isoform X5 [K10388]
  TRIM54 (699826): tripartite motif-containing protein 54 [K10653]
  TRIM55 (711707): tripartite motif-containing protein 55 [K10654]
  TRIM63 (713802): E3 ubiquitin-protein ligase TRIM63 [K10655; EC 2.3.2.27]
  TNNC2 (717270): troponin C, skeletal muscle [K12042]
  TNNI2 (721041): troponin I, fast skeletal muscle [K12043]
  TNNI3 (698470): troponin I, cardiac muscle isoform X2 [K12044]
  TNNT2 (709882): troponin T, cardiac muscle [K12045]
  TNNT3 (704095): troponin T, fast skeletal muscle isoform X14 [K12046]
  ACTC1 (697367): actin, alpha cardiac muscle 1 [K12314]
  ACTG2 (707447): actin, gamma-enteric smooth muscle [K12315]
  MYBPC1 (696955): myosin-binding protein C, slow-type isoform X5 [K12557]
  MYBPC2 (100429731): myosin-binding protein C, fast-type [K12558]
  SGCD (715190): delta-sarcoglycan isoform X1 [K12563]
  SGCG (721411): gamma-sarcoglycan isoform X1 [K12564]
  SGCA (704493): alpha-sarcoglycan isoform X1 [K12565]
  SGCB (702684): beta-sarcoglycan [K12566]
  TTN (703527): titin isoform X2 [K12567; EC 2.7.11.1]
  MYBPC3 (712093): myosin-binding protein C, cardiac-type isoform X1 [K12568]
  EMD (699400): emerin [K12569]
  LMNA (719414): lamin [K12641]
  PKP2 (100429378): plakophilin 2 [K12642]
  MYL3 (712209): myosin light chain 3 isoform X1 [K12749]
  MYL4 (717354): myosin light chain 4 isoform X1 [K12750]
  MYL5 (697765): myosin light chain 5 isoform X1 [K12753]
  MYL7 (707293): myosin regulatory light chain 2, atrial isoform [K12754]
  MYL9 (709784): myosin regulatory light polypeptide 9 [K12755]
  MYL11 (711778): myosin regulatory light chain 2, skeletal muscle isoform [K12758]
  ELN (574132): elastin isoform X1 [K14211]
  FHL1 (710692): four and a half LIM domains protein 1 isoform X1 [K14365]
  FHL2 (713222): four and a half LIM domains protein 2 isoform X3 [K14380]
  SDC2 (703841): syndecan-2 precursor [K16336]
  SDC3 (704374): syndecan-3 isoform X2 [K16337]
  SDC4 (710914): syndecan-4 precursor [K16338]
  THBS1 (705413): thrombospondin-1 [K16857]
  FBLN2 (100429735): fibulin-2 isoform X1 [K17307]
  FBLN1 (713606): fibulin-1 isoform X1 [K17307]
  OBSCN (694413): obscurin isoform X37 [K17531; EC 2.7.11.1]
  MYH7 (100428939): myosin-7 [K17751]
  MYH6 (713471): myosin-6 [K17751]
  NEB (100430324): nebulin isoform X1 [K18267]
  SYNE1 (711782): nesprin-1 isoform X1 [K19326]
  SYNE2 (706759): nesprin-2 isoform X1 [K19346]
  SUN2 (704914): SUN domain-containing protein 2 isoform X2 [K19347]
  SUN1 (708786): SUN domain-containing protein 1 isoform X1 [K19347]
  LBR (700801): lamin-B receptor [K19532; EC 1.3.1.70]
  COL3A1 (574131): collagen alpha-1(III) chain precursor [K19720]
  COL27A1 (708556): collagen alpha-1(XXVII) chain isoform X1 [K19721]
  COL5A3 (711418): collagen alpha-3(V) chain isoform X1 [K19721]
  COL24A1 (711713): collagen alpha-1(XXIV) chain isoform X1 [K19721]
  COL11A1 (712753): collagen alpha-1(XI) chain isoform X1 [K19721]
  COL5A2 (712935): collagen alpha-2(V) chain isoform X1 [K19721]
  COL11A2 (718050): collagen alpha-2(XI) chain isoform X2 [K19721]
  COL5A1 (722014): collagen alpha-1(V) chain isoform X1 [K19721]
  LDB3 (697140): PDZ and LIM domain protein 5/6/7 [K19867]
  PDLIM5 (705358): PDZ and LIM domain protein 5/6/7 [K19867]
  PDLIM7 (706581): PDZ and LIM domain protein 5/6/7 [K19867]
  MYOT (716285): myotilin [K19875]
  TCAP (697327): telethonin [K19879]
  ACTN2 (710012): alpha-actinin-2 isoform X1 [K21073]
  ACTN3 (713811): alpha-actinin-3 [K21073]
  ANKRD1 (696653): ankyrin repeat domain-containing protein 1 [K21433]
  ANKRD2 (707097): ankyrin repeat domain-containing protein 2 [K21434]
  ANKRD23 (710607): ankyrin repeat domain-containing protein 23 [K21438]
  SYNE3 (710721): nesprin-3 isoform X1 [K21761]
  MYPN (695451): myopalladin isoform X2 [K22028]
  LMOD2 (695774): leiomodin-2 isoform X1 [K22030]
  LMOD3 (696239): leiomodin-3 [K22030]
  LMOD1 (706900): leiomodin-1 [K22030]
  SSPN (708482): sarcospan [K22194]
  FBN2 (704896): fibrillin 2/3 [K23342]
  FBN3 (709446): fibrillin 2/3 [K23342]
  PDLIM3 (695779): PDZ and LIM domain protein 1/2/3/4 [K23353]
  PDLIM1 (702998): PDZ and LIM domain protein 1/2/3/4 [K23353]
  PDLIM4 (707372): PDZ and LIM domain protein 1/2/3/4 [K23353]
  PDLIM2 (708652): PDZ and LIM domain protein 1/2/3/4 [K23353]
  SPTBN2 (713419): spectrin beta chain, non-erythrocytic 2 isoform X1 [K23932]
  FMNL2 (695391): formin-like protein 2 isoform X1 [K23957]
  FMNL3 (712659): formin-like protein 3 isoform X1 [K23957]
  FMNL1 (716211): formin-like protein 1 isoform X1 [K23957]
  INF2 (706242): inverted formin-2 isoform X2 [K23958]
  SNTA1 (709824): alpha-1-syntrophin [K24063]
  SNTB1 (703245): beta-1-syntrophin [K24064]
  SNTB2 (704333): beta-2-syntrophin [K24064]
  SYNPO2 (704894): synaptopodin-2 [K24066]
  MYH1 (100500731): myosin-1 [K24220]
  MYH15 (707408): LOW QUALITY PROTEIN: myosin-15 [K24220]
  MYH7B (712230): myosin-7B isoform X2 [K24220]
  MYH13 (717848): myosin-13 [K24220]
  MYH8 (717865): myosin-8 [K24220]
  MYH4 (717888): myosin-4 isoform X1 [K24220]
  MYH2 (717912): myosin, heavy chain 2, skeletal muscle, adult [K24220]
  MYH3 (717943): myosin-3 [K24220]
  FHL3 (715313): four and a half LIM domains protein 3 [K24414]
  NRAP (697382): nebulin-related-anchoring protein [K24421]
  MYBPHL (698183): myosin-binding protein H [K24494]
  MYBPH (703516): myosin-binding protein H [K24494]
  MYOM1 (695301): myomesin [K24495]
  MYOM2 (716555): myomesin [K24495]
  MYOM3 (719256): myomesin [K24495]
  NEBL (702764): nebulette isoform X1 [K25865]
  MYOZ2 (705000): myozenin-2 [K26050]
  MYOZ1 (706768): myozenin-1 [K26050]
  MYOZ3 (712647): myozenin-3 [K26050]
  DTNA (707887): dystrobrevin alpha isoform X2 [K26998]
  SGCE (700104): epsilon-sarcoglycan isoform X10 [K27061]
  SGCZ (100430474): zeta-sarcoglycan [K27062]
  XIRP1 (694199): xin actin-binding repeat-containing protein [K27381]
  XIRP2 (708348): xin actin-binding repeat-containing protein [K27381]
  CKM (714168): creatine kinase M-type [K27382; EC 2.7.3.2]
  FLNC (700223): filamin-C isoform X1 [K27393]
  TMEM43 (700689): transmembrane protein 43 [K27488]
